Organism: Psychrobacter luti. Proteins placed by automatic annotation (unreviewed entries).

Other members. Genes: lspA (FHS24_001371, A0A839TCV1)

Pathway: lipoprotein biosynthesis (signal peptide cleavage) (protein modification) in Psychrobacter luti.
